# Cell cycle organisation > mitosis and meiosis > sister chromatid separation > cohesin loading

Organism: Oryza alta
Source: MapMan bin assignment (PLAZA 5.0)

Cell cycle organisation > mitosis and meiosis > sister chromatid separation > cohesin loading > SCC2-SCC4 adherin complex (5):
- GWHGAZTO029011
- GWHGAZTO041746
- GWHGAZTO078657
- GWHGAZTO089459
- GWHGAZTO089460

Cell cycle organisation > mitosis and meiosis > sister chromatid separation > cohesin loading > adherin-recruiting kinase (CDC7) (2):
- GWHGAZTO009841
- GWHGAZTO062106

Identifier: 13.3.4.2
Parent bin: Cell cycle organisation > mitosis and meiosis > sister chromatid separation
Child terms with annotated genes: Cell cycle organisation > mitosis and meiosis > sister chromatid separation > cohesin loading > SCC2-SCC4 adherin complex (5); Cell cycle organisation > mitosis and meiosis > sister chromatid separation > cohesin loading > adherin-recruiting kinase (CDC7) (2)
